EMBL GEMs Metallibacterium scheffleri DKE6: Tyrosine metabolism
Organism: Metallibacterium scheffleri DKE6
7 reactions and 4 genes.
The model file names no subsystems; reactions are grouped by the subsystem or pathway that their identifiers have in BiGG, VMH, KEGG or MetaCyc, so a group may be only a fragment of its pathway.

- 3-(4-Hydroxyphenyl)pyruvate + O2 → CO2 + Homogentisate in the cytosol. 4 Hydroxyphenylpyruvateoxygen oxidoreductase (EC 1.13.11.27), encoded by WP_081126841.1.
- O2 + Homogentisate → H+ + 4 Maleylacetoacetate in the cytosol. Homogentisateoxygen 1 2 oxidoreductase  decyclizing (EC 1.13.11.5), encoded by WP_081126561.1.
- 4 Maleylacetoacetate → 4 Fumarylacetoacetate in the cytosol. Maleylacetoacetate isomerase (EC 5.2.1.2), encoded by WP_081129748.1.
- H2O + 4 Fumarylacetoacetate → Acetoacetate + Fumarate + H+ in the cytosol. Fumarylacetoacetase (EC 3.7.1.2), no gene assigned.
- H2O + NAD+ + 2-Hydroxy-5-carboxymethylmuconate-Semialdehyde → 2 H+ + NADH + 5-Carboxymethyl-2-hydroxymuconate in the cytosol. 4 carboxy 2 hydroxymuconate 6 semialdehyde dehydrogenase (EC 1.2.1.60), no gene assigned.
- 5-Carboxymethyl-2-hydroxymuconate → 5-Carboxy-2-oxohept-3-enedioate in the cytosol. 5 carboxymethyl 2 hydroxymuconate delta isomerase (EC 5.3.3.10), no gene assigned.
- 2-Hydroxyhepta-2-4-dienedioate ⇌ 2-Oxohept-3-ene-1,7-dioate in the cytosol. 2-hydroxyhepta-2,4-diene-1,7-dioate isomerase, encoded by WP_081130067.1.

Genes: WP_081126841.1, WP_081126561.1, WP_081130067.1, WP_081129748.1